One subsystem of 16bestgem Chordaria linearis, a genome-scale metabolic model of Chordaria linearis: 3 reactions and 5 genes.

1. D-sorbitol 2-dehydrogenase
   D-sorbitol + NAD+ <-> keto-D-fructose + NADH + H+  (cytosol)
   Genes: C_linearis_contig17_4008_1

2. RXN-14515
   keto-D-fructose -> β-D-fructofuranose  (cytosol)

3. ATP:D-fructose 6-phosphotransferase
   β-D-fructofuranose + ATP -> H+ + β-D-fructofuranose 6-phosphate + ADP  (cytosol)
   Genes: (C_linearis_contig17_3998_1) or (C_linearis_contig3_7638_1) or (C_linearis_contig43_10630_1) or (C_linearis_contig67_13999_1)

Subsystem: D-sorbitol degradation I